MapMan bin: Cellular respiration > glycolysis > cytosolic glycolysis > glyceraldehyde 3-phosphate dehydrogenase activities > NADP-dependent glyceraldehyde 3-phosphate dehydrogenase
Species: Cardamine hirsuta
Database: MapMan bin assignment (PLAZA 5.0)
Identifier: 2.1.1.4.2
Parent bin: Cellular respiration > glycolysis > cytosolic glycolysis > glyceraldehyde 3-phosphate dehydrogenase activities

Genes assigned to this bin (1):
- CARHR117830
